Organism: Caviibacterium pharyngocola. Proteins placed by automatic annotation (unreviewed entries).

Sub-pathway: UDP from UMP (UMPK route)
Step 1 of 1: UMP kinase (EC 2.7.4.22). Genes: pyrH (CVP04_12105, A0A2M8RSM8)
  UMP + ATP = UDP + ADP [RHEA:24400]

Sub-pathway: CTP from UDP
Step 2 of 2: CTP synthase (glutamine hydrolyzing) (EC 6.3.4.2). Genes: pyrG (CVP04_02035, A0A2M8RYC7)
  UTP + L-glutamine + ATP + H2O = CTP + L-glutamate + ADP + phosphate + 2 H(+) [RHEA:26426]
  L-glutamine + H2O = L-glutamate + NH4(+) [RHEA:15889]
  UTP + NH4(+) + ATP = CTP + ADP + phosphate + 2 H(+) [RHEA:16597]

Pathway: CTP biosynthesis via de novo pathway (pyrimidine metabolism) in Caviibacterium pharyngocola.
